MapMan bin: Solute transport > carrier-mediated transport > MOP superfamily > MATE family > metabolite transporter (DTX)
Species: Asparagus officinalis
Database: MapMan bin assignment (PLAZA 5.0)
Identifier: 24.2.4.1.1
Parent bin: Solute transport > carrier-mediated transport > MOP superfamily > MATE family

Genes assigned to this bin (30):
- evm.TU.AsparagusV1_01.1695.V1.1
- evm.TU.AsparagusV1_01.2155.V1.1
- evm.TU.AsparagusV1_01.2904.V1.1
- evm.TU.AsparagusV1_01.2905.V1.1
- evm.TU.AsparagusV1_02.1289.V1.1
- evm.TU.AsparagusV1_02.2140.V1.1
- evm.TU.AsparagusV1_03.1239.V1.1
- evm.TU.AsparagusV1_03.1874.V1.1
- evm.TU.AsparagusV1_03.335.V1.1
- evm.TU.AsparagusV1_04.1122.V1.1
- evm.TU.AsparagusV1_04.1950.V1.1
- evm.TU.AsparagusV1_04.2805.V1.1
- evm.TU.AsparagusV1_05.2678.V1.1
- evm.TU.AsparagusV1_05.450.V1.1
- evm.TU.AsparagusV1_05.452.V1.1
- evm.TU.AsparagusV1_06.1576.V1.1
- evm.TU.AsparagusV1_06.672.V1.1
- evm.TU.AsparagusV1_06.673.V1.1
- evm.TU.AsparagusV1_07.1872.V1.1
- evm.TU.AsparagusV1_07.3117.V1.1
- evm.TU.AsparagusV1_07.3822.V1.1
- evm.TU.AsparagusV1_07.3825.V1.1
- evm.TU.AsparagusV1_07.3826.V1.1
- evm.TU.AsparagusV1_07.553.V1.1
- evm.TU.AsparagusV1_08.1698.V1.1
- evm.TU.AsparagusV1_08.331.V1.1
- evm.TU.AsparagusV1_08.332.V1.1
- evm.TU.AsparagusV1_Unassigned.1135.V1.1
- evm.TU.AsparagusV1_Unassigned.32.V1.1
- evm.TU.AsparagusV1_Unassigned.599.V1.1
